Carbon fixation pathways in prokaryotes - Ruminococcus sp. SR1/5
KEGG pathway rum00720
Organism: Ruminococcus sp. SR1/5 (Prokaryotes > Bacteria > Clostridia > Ruminococcus)
Projected from a reference pathway through KEGG orthologs, so not all of it need apply to this organism.
Only part of this genome's gene assignments is listed here.
Class: Metabolism > Energy metabolism

Phosphate acetyltransferase-acetate kinase pathway, acetyl-CoA => acetate (module M00579, complete in this genome)
1. Acetyl-CoA <=> Acetyl phosphate. Acetyl-CoA + Orthophosphate <=> CoA + Acetyl phosphate (R00230, EC 2.3.1.8). Catalysed by phosphate acetyltransferase: CK1_12040.
2. Acetyl phosphate <=> Acetate. ATP + Acetate <=> ADP + Acetyl phosphate (R00315, EC 2.7.2.1). Catalysed by acetate kinase: CK1_12030.

Reductive acetyl-CoA pathway (Wood-Ljungdahl pathway) (module M00377, partly present)
1. CO2 => CO. CO + H2O + 2 Oxidized ferredoxin <=> CO2 + 2 Reduced ferredoxin + 2 H+ (R07157, EC 1.2.7.4). Catalysed by anaerobic carbon-monoxide dehydrogenase catalytic subunit: CK1_12690.
2. From the substrate of step 1: CO2 => Formate. Reaction R00134 or R12754.
3. Formate + Tetrahydrofolate => 10-Formyltetrahydrofolate. Tetrahydrofolate + Formate + ATP <=> ADP + Orthophosphate + 10-Formyltetrahydrofolate (R00943, EC 6.3.4.3). Catalysed by formate--tetrahydrofolate ligase: CK1_12610, CK1_37300.
4. 10-Formyltetrahydrofolate => 5,10-Methenyltetrahydrofolate. 5,10-Methenyltetrahydrofolate + H2O <=> 10-Formyltetrahydrofolate + H+ (R01655, EC 3.5.4.9). Catalysed by methylenetetrahydrofolate dehydrogenase (NADP+) / methenyltetrahydrofolate cyclohydrolase: CK1_12580.
5. 5,10-Methenyltetrahydrofolate => 5,10-Methylenetetrahydrofolate. 5,10-Methylenetetrahydrofolate + NADP+ <=> 5,10-Methenyltetrahydrofolate + NADPH (R01220, EC 1.5.1.5). Catalysed by methylenetetrahydrofolate dehydrogenase (NADP+) / methenyltetrahydrofolate cyclohydrolase: CK1_12580.
6. 5,10-Methylenetetrahydrofolate => 5-Methyltetrahydrofolate. 5-Methyltetrahydrofolate + NAD+ <=> 5,10-Methylenetetrahydrofolate + NADH + H+ (R07168, EC 1.5.1.54). Catalysed by methylenetetrahydrofolate reductase (NADH): CK1_12730, CK1_23530.
7. CO + 5-Methyltetrahydrofolate => Tetrahydrofolate + Acetyl-CoA. 5-Methyltetrahydrofolate + Co(I) corrinoid protein + H+ <=> Methyl-Co(III) corrinoid protein + Tetrahydrofolate (R02289, EC 2.1.1.258). Catalysed by 5-methyltetrahydrofolate corrinoid/iron sulfur protein methyltransferase: CK1_05540, CK1_12640, CK1_29210. Then: Acetyl-CoA + Co(I) corrinoid protein + H+ <=> CO + Methyl-Co(III) corrinoid protein + CoA (R08433). Alternatively: Tetrahydrofolate + Acetyl-CoA <=> 5-Methyltetrahydrofolate + CoA + CO (R10243, EC 2.1.1.258). Catalysed by acetyl-CoA decarbonylase/synthase, CODH/ACS complex subunit delta: CK1_12660; acetyl-CoA decarbonylase/synthase, CODH/ACS complex subunit gamma: CK1_12650; 5-methyltetrahydrofolate corrinoid/iron sulfur protein methyltransferase: CK1_05540, CK1_12640, CK1_29210.

Further reactions
* Acetyl-CoA => Malonyl-CoA. ATP + Acetyl-CoA + HCO3- <=> ADP + Orthophosphate + Malonyl-CoA (R00742, EC 6.4.1.2). Catalysed by acetyl-CoA carboxylase, biotin carboxylase subunit: CK1_15650; acetyl-CoA carboxylase biotin carboxyl carrier protein: CK1_15620.
* Fumarate <=> (S)-Malate. (S)-Malate <=> Fumarate + H2O (R01082, EC 4.2.1.2). Catalysed by fumarate hydratase subunit alpha: CK1_05150; fumarate hydratase subunit beta: CK1_05160.
* Acetyl-CoA => Pyruvate. 2 Reduced ferredoxin + Acetyl-CoA + CO2 + 2 H+ <=> 2 Oxidized ferredoxin + Pyruvate + CoA (R01196, EC 1.2.7.1). Catalysed by pyruvate-ferredoxin/flavodoxin oxidoreductase: CK1_05800.
* Acetyl-CoA => Pyruvate. Pyruvate + CoA + Oxidized flavodoxin <=> Acetyl-CoA + CO2 + Reduced flavodoxin (R10866, EC 1.2.8.1). Catalysed by pyruvate-ferredoxin/flavodoxin oxidoreductase: CK1_05800.
* Pyruvate => Phosphoenolpyruvate. ATP + Pyruvate + Orthophosphate <=> AMP + Phosphoenolpyruvate + Diphosphate (R00206, EC 2.7.9.1). Catalysed by pyruvate, orthophosphate dikinase: CK1_19040.
* 2-Oxoglutarate => Isocitrate. Isocitrate + NADP+ <=> 2-Oxoglutarate + CO2 + NADPH + H+ (R00267, EC 1.1.1.42). Catalysed by isocitrate dehydrogenase: CK1_12380.
* Isocitrate => cis-Aconitate. Isocitrate <=> cis-Aconitate + H2O (R01900, EC 4.2.1.3). Catalysed by aconitate hydratase: CK1_24610.
* cis-Aconitate => Citrate. Citrate <=> cis-Aconitate + H2O (R01325, EC 4.2.1.3). Catalysed by aconitate hydratase: CK1_24610.

Other genes on the map
* CK1_23540: methylenetetrahydrofolate reductase (NADH) small subunit [K25007]

Modules complete in this genome
* Phosphate acetyltransferase-acetate kinase pathway, acetyl-CoA => acetate (M00579)
